Organism: Rahnella woolbedingensis. Proteins placed by automatic annotation (unreviewed entries).

Sub-pathway: dimethylallyl diphosphate from (2E)-4-hydroxy-3-methylbutenyl diphosphate
Step 1 of 1: 4-hydroxy-3-methylbut-2-enyl diphosphate reductase (EC 1.17.7.4). Genes: ispH (D6C13_09360, A0A419NAA6)
  isopentenyl diphosphate + 2 oxidized [2Fe-2S]-[ferredoxin] + H2O = (2E)-4-hydroxy-3-methylbut-2-enyl diphosphate + 2 reduced [2Fe-2S]-[ferredoxin] + 2 H(+) [RHEA:24488]
  dimethylallyl diphosphate + 2 oxidized [2Fe-2S]-[ferredoxin] + H2O = (2E)-4-hydroxy-3-methylbut-2-enyl diphosphate + 2 reduced [2Fe-2S]-[ferredoxin] + 2 H(+) [RHEA:24825]

Sub-pathway: dimethylallyl diphosphate from isopentenyl diphosphate
Step 1 of 1: isopentenyl-diphosphate Delta-isomerase (EC 5.3.3.2). Genes: idi (D6C13_08565, A0A419NAT5)
  isopentenyl diphosphate = dimethylallyl diphosphate [RHEA:23284]

Pathway: dimethylallyl diphosphate biosynthesis (isoprenoid biosynthesis) in Rahnella woolbedingensis.
